Organism: Callithrix jacchus

Ligands in cell-cell communication lists:
C3: listed by ConnectomeDB2025; inferred from the human pair; PMID 19164292, 30566277
ENSCJAG00000083249: listed by ConnectomeDB2025; inferred from the human pair; PMID 16785534
FCER2: listed by ConnectomeDB2025; inferred from the human pair; PMID 16172256, 16785534, 7515913
IFNA2: listed by ConnectomeDB2025; inferred from the human pair; PMID 16785534

Receptor: CR2